One subsystem of EMBL GEMs Paraburkholderia sprentiae WSM5005, a genome-scale metabolic model of Paraburkholderia sprentiae WSM5005: 29 reactions and 23 genes.
The model file names no subsystems; reactions are grouped by the subsystem or pathway that their identifiers have in BiGG, VMH, KEGG or MetaCyc, so a group may be only a fragment of its pathway.

1. Murein D,D-endopeptidase (murein5px4p) (periplasm)
   H2O + Two disacharide linked murein units, pentapeptide crosslinked tetrapeptide (A2pm->D-ala) (middle of chain) → Two linked disacharide pentapeptide and tetrapeptide murein units (uncrosslinked, middle of chain)  (periplasm)
   Genes: WP_027198125.1 or WP_027198736.1

2. Murein D,D-endopeptidase (murein4px4px4p) (periplasm)
   H2O + Three disacharide linked murein units (tetrapeptide crosslinked tetrapeptide (A2pm->D-ala) & tetrapeptide corsslinked tetrapeptide (A2pm->D-ala)) (middle of chain) → Three disacharide linked murein units (tetrapeptide crosslinked tetrapeptide (A2pm->D-ala), one uncrosslinked tetrapaptide) (middle of chain)  (periplasm)
   Genes: WP_027198125.1 or WP_027198736.1

3. Murein lytic transglycosylase (murein4px4p4p) (periplasm)
   Three disacharide linked murein units (tetrapeptide crosslinked tetrapeptide (A2pm->D-ala), one uncrosslinked tetrapaptide) (middle of chain) → N-Acetyl-D-glucosamine(anhydrous)N-Acetylmuramyl-tetrapeptide + Two disacharide linked murein units, tetrapeptide corsslinked tetrapeptide (A2pm->D-ala) (middle of chain)  (periplasm)
   Genes: WP_027197843.1 or WP_027198310.1 or WP_027198426.1 or WP_027198575.1 or WP_027198940.1 or WP_027199142.1

4. N-Acetyl-D-glucosamine(anhydrous)N-Acetylmuramyl-tetrapeptide amidase (periplasm)
   N-Acetyl-D-glucosamine(anhydrous)N-Acetylmuramyl-tetrapeptide + H2O → L-alanine-D-glutamate-meso-2,6-diaminoheptanedioate-D-alanine + N-Acetyl-D-glucosamine(anhydrous)N-Acetylmuramic acid  (periplasm)
   Genes: WP_034479678.1

5. Tetrapeptide (LalaDgluMdapDala) transport via ABC system (periplasm)
   ATP [cytosol] + H2O [cytosol] + L-alanine-D-glutamate-meso-2,6-diaminoheptanedioate-D-alanine [periplasm] → L-alanine-D-glutamate-meso-2,6-diaminoheptanedioate-D-alanine [cytosol] + ADP [cytosol] + H+ [cytosol] + Phosphate [cytosol]
   Genes: WP_027194477.1 and WP_027194478.1 and WP_027194479.1 and WP_027194480.1 and WP_027194481.1

6. Tetrapeptide L,D-carboxypeptidase
   L-alanine-D-glutamate-meso-2,6-diaminoheptanedioate-D-alanine + H2O → L-alanine-D-glutamate-meso-2,6-diaminoheptanedioate + D-Alanine  (cytosol)
   Genes: WP_027197966.1

7. UDP-N-acetylmuramate:L-alanyl-gamma-D-glutamyl-meso-diaminopimelate ligase
   L-alanine-D-glutamate-meso-2,6-diaminoheptanedioate + ATP + UDP-N-acetylmuramate → ADP + H+ + Phosphate + UDP-N-acetylmuramoyl-L-alanyl-D-gamma-glutamyl-meso-2,6-diaminopimelate  (cytosol)
   Genes: WP_027198877.1

8. UDP-N-acetylmuramate:L-alanyl-gamma-D-glutamyl-meso-diaminopimelate-D-alanine ligase
   L-alanine-D-glutamate-meso-2,6-diaminoheptanedioate-D-alanine + ATP + UDP-N-acetylmuramate → ADP + H+ + Phosphate + UDP-N-acetylmuramoyl-L-alanyl-D-gamma-glutamyl-meso-2,6-diaminopimelate-D-alanine  (cytosol)
   Genes: WP_027198877.1

9. UDP-N-acetylmuramoyl-L-alanyl-D-gamma-glutamyl-meso-2,6-diaminopimelate-D-alanine L,D-carboxypeptidase
   H2O + UDP-N-acetylmuramoyl-L-alanyl-D-gamma-glutamyl-meso-2,6-diaminopimelate-D-alanine → D-Alanine + UDP-N-acetylmuramoyl-L-alanyl-D-gamma-glutamyl-meso-2,6-diaminopimelate  (cytosol)
   Genes: WP_027197966.1

10. GlcNAc-anhMurNAc transport in via proton symport (periplasm)
   N-Acetyl-D-glucosamine(anhydrous)N-Acetylmuramic acid [periplasm] + H+ [periplasm] → N-Acetyl-D-glucosamine(anhydrous)N-Acetylmuramic acid [cytosol] + H+ [cytosol]
   Genes: WP_027199394.1

11. N-Acetyl-D-glucosamine(anhydrous)N-Acetylmuramyl beta -1,4-N-acetylglucosaminidase
   N-Acetyl-D-glucosamine(anhydrous)N-Acetylmuramic acid + H2O → N-Acetyl-D-glucosamine + 1,6-anhydrous-N-Acetylmuramate  (cytosol)
   Genes: WP_027198334.1

12. N-acetylglucosamine kinase, EC 2.7.1.59
   N-Acetyl-D-glucosamine + ATP → N-Acetyl-D-glucosamine 6-phosphate + ADP + H+  (cytosol)

13. 1,6-anhydrous-N-Acetylmuramate kinase
   1,6-anhydrous-N-Acetylmuramate + ATP + H2O → N-acetylmuramate 6-phosphate + ADP + H+  (cytosol)
   Genes: WP_034479706.1

14. GlcNAc-anhMurNAc tetrapeptide transport in via proton symport (periplasm)
   N-Acetyl-D-glucosamine(anhydrous)N-Acetylmuramyl-tetrapeptide [periplasm] + H+ [periplasm] → N-Acetyl-D-glucosamine(anhydrous)N-Acetylmuramyl-tetrapeptide [cytosol] + H+ [cytosol]
   Genes: WP_027199394.1

15. N-Acetyl-D-glucosamine(anhydrous)N-Acetylmuramyl-tetrapeptide amidase
   N-Acetyl-D-glucosamine(anhydrous)N-Acetylmuramyl-tetrapeptide + H2O → L-alanine-D-glutamate-meso-2,6-diaminoheptanedioate-D-alanine + N-Acetyl-D-glucosamine(anhydrous)N-Acetylmuramic acid  (cytosol)
   Genes: WP_027198891.1

16. N-Acetyl-D-glucosamine(anhydrous)N-Acetylmuramyl-tetrapeptide L,D-carboxypeptidase
   N-Acetyl-D-glucosamine(anhydrous)N-Acetylmuramyl-tetrapeptide + H2O → D-Alanine + N-Acetyl-D-glucosamine(anhydrous)N-Acetylmuramyl-tripeptide  (cytosol)
   Genes: WP_027197966.1

17. N-Acetyl-D-glucosamine(anhydrous)N-Acetylmuramyl-tripeptide amidase
   N-Acetyl-D-glucosamine(anhydrous)N-Acetylmuramyl-tripeptide + H2O → L-alanine-D-glutamate-meso-2,6-diaminoheptanedioate + N-Acetyl-D-glucosamine(anhydrous)N-Acetylmuramic acid  (cytosol)
   Genes: WP_027198891.1

18. N-Acetyl-D-glucosamine(anhydrous)N-Acetylmuramyl-tripeptide beta -1,4-N-acetylglucosaminidase
   N-Acetyl-D-glucosamine(anhydrous)N-Acetylmuramyl-tripeptide + H2O → N-Acetyl-D-glucosamine + 1,6-anhydrous-N-Acetylmuramyl-tripeptide  (cytosol)
   Genes: WP_027198334.1

19. Anhydrous-N-Acetylmuramyl-tripeptide amidase
   1,6-anhydrous-N-Acetylmuramyl-tripeptide + H2O → L-alanine-D-glutamate-meso-2,6-diaminoheptanedioate + 1,6-anhydrous-N-Acetylmuramate  (cytosol)
   Genes: WP_027198891.1

20. N-Acetyl-D-glucosamine(anhydrous)N-Acetylmuramyl-tetrapeptide beta -1,4-N-acetylglucosaminidase
   N-Acetyl-D-glucosamine(anhydrous)N-Acetylmuramyl-tetrapeptide + H2O → N-Acetyl-D-glucosamine + 1,6-anhydrous-N-Acetylmuramyl-tetrapeptide  (cytosol)
   Genes: WP_027198334.1

21. Anhydrous-N-Acetylmuramyl-tetrapeptide amidase
   1,6-anhydrous-N-Acetylmuramyl-tetrapeptide + H2O → L-alanine-D-glutamate-meso-2,6-diaminoheptanedioate-D-alanine + 1,6-anhydrous-N-Acetylmuramate  (cytosol)
   Genes: WP_027198891.1

22. Anhydrous-N-Acetylmuramyl-tetrapeptide L,D-carboxypeptidase
   1,6-anhydrous-N-Acetylmuramyl-tetrapeptide + H2O → D-Alanine + 1,6-anhydrous-N-Acetylmuramyl-tripeptide  (cytosol)
   Genes: WP_027197966.1

23. Murein D,D-endopeptidase (murein4px4p) (periplasm)
   H2O + Two disacharide linked murein units, tetrapeptide corsslinked tetrapeptide (A2pm->D-ala) (middle of chain) → Two linked disacharide tetrapeptide murein units (uncrosslinked, middle of chain)  (periplasm)
   Genes: WP_027198125.1 or WP_027198736.1

24. Murein lytic transglycosylase (murein4p4p) (periplasm)
   Two linked disacharide tetrapeptide murein units (uncrosslinked, middle of chain) → 2 N-Acetyl-D-glucosamine(anhydrous)N-Acetylmuramyl-tetrapeptide  (periplasm)
   Genes: WP_027197843.1 or WP_027198310.1 or WP_027198426.1 or WP_027198575.1 or WP_027198940.1 or WP_027199142.1

25. Murein L,D-endopeptidase (murein3px3p) (periplasm)
   H2O + Two disacharide linked murein units, tripeptide crosslinked tripeptide (A2pm->A2pm) (middle of chain) → Two linked disacharide tripeptide murein units (uncrosslinked, middle of chain)  (periplasm)
   Genes: WP_027195667.1 or WP_027198357.1 or WP_027198753.1

26. Murein lytic transglycosylase (murein3p3p) (periplasm)
   Two linked disacharide tripeptide murein units (uncrosslinked, middle of chain) → 2 N-Acetyl-D-glucosamine(anhydrous)N-Acetylmuramyl-tripeptide  (periplasm)
   Genes: WP_027197843.1 or WP_027198310.1 or WP_027198426.1 or WP_027198575.1 or WP_027198940.1 or WP_027199142.1

27. GlcNAc-anhMurNAc tripeptide transport in via proton symport (periplasm)
   N-Acetyl-D-glucosamine(anhydrous)N-Acetylmuramyl-tripeptide [periplasm] + H+ [periplasm] → N-Acetyl-D-glucosamine(anhydrous)N-Acetylmuramyl-tripeptide [cytosol] + H+ [cytosol]
   Genes: WP_027199394.1

28. Murein L,D-endopeptidase (murein5px3p) (periplasm)
   H2O + Two disacharide linked murein units, pentapeptide corsslinked tripeptide (A2pm->A2pm) (middle of chain) → Two linked disacharide pentapeptide and tripeptide murein units (uncrosslinked, middle of chain)  (periplasm)
   Genes: WP_027195667.1 or WP_027198357.1 or WP_027198753.1

29. Murein lytic transglycosylase (murein4p3p) (periplasm)
   Two linked disacharide tetrapeptide and tripeptide murein units (uncrosslinked, middle of chain) → N-Acetyl-D-glucosamine(anhydrous)N-Acetylmuramyl-tripeptide + N-Acetyl-D-glucosamine(anhydrous)N-Acetylmuramyl-tetrapeptide  (periplasm)
   Genes: WP_027197843.1 or WP_027198310.1 or WP_027198426.1 or WP_027198575.1 or WP_027198940.1 or WP_027199142.1

Subsystem: Murein Recycling